# Predicted complex KRABD4-KRABD5-TRIM28-ZNF124 and others
Organism: Homo sapiens
Complex Portal accession: CPX-12053

Components:
- TRIM28 (Transcription intermediary factor 1-beta, UniProt Q13263)
- ZNF124 (Zinc finger protein 124, UniProt Q15973)
- ZNF674 (Zinc finger protein 674, UniProt Q2M3X9)
- KRABD4 (KRAB domain-containing protein 4, UniProt Q5JUW0)
- ZNF600 (Zinc finger protein 600, UniProt Q6ZNG1)
- KRABD5 (KRAB domain-containing protein 5, UniProt Q7Z2F6)

hu.MAP: huMAP3_07031.1
Evidence: machine learning method evidence used in automatic assertion (ECO:0008004)